Organism: Cavia porcellus. Proteins placed by automatic annotation (unreviewed entries).

Sub-pathway: L-glutamate from L-proline
Step 2 of 2: L-glutamate gamma-semialdehyde dehydrogenase (EC 1.2.1.88). Genes: Aldh4a1 (A0A286X823)
  L-glutamate 5-semialdehyde + NAD(+) + H2O = L-glutamate + NADH + 2 H(+) [RHEA:30235]

Pathway: L-proline degradation into L-glutamate (amino-acid degradation) in Cavia porcellus.
